Organism: Mus musculus (translated from human by orthology)
Modification: phosphorylation
Evidence: text mining, prediction, high-throughput screens or automatic expansion of pathway diagrams; not curated as such by hand; the effect may be indirect

Proteins and sites reported downstream:
- Tek: Tyr1100 [Li2012]; Tyr1106 [Li2012]; Tyr1111 [Li2012]

Upstream protein: Tie1
Protein name: Tyrosine-protein kinase receptor Tie-1